Sec pathway in Gottschalkia acidurici 9a

Genome GCF_000299355.1 (Tissierellia); 6 of 9 orthologous groups present.

- SecA, Preprotein translocase subunit SecA (COG0653): CURI_RS01300 (WP_014966478.1, 910 aa)
- SecE, Preprotein translocase subunit SecE (COG0690): CURI_RS11395 (WP_014968416.1, 70 aa)
- SecY, Preprotein translocase subunit SecY (COG0201): CURI_RS11225 (WP_014968382.1, 425 aa)
- Srp, Signal recognition particle GTPase Srp/Ffh (COG0541): CURI_RS08130 (WP_014967768.1, 447 aa)
- FtsY, Signal recognition particle GTPase FtsY (COG0552): CURI_RS08140 (WP_014967770.1, 428 aa)
- YidC, Membrane protein insertase Oxa1/YidC/SpoIIIJ (COG0706): CURI_RS01540 (WP_014966526.1, 211 aa), CURI_RS14790 (WP_014969055.1, 254 aa)
Not found in this genome: SecB (COG1952), SecG (COG1314), Oxa1 (COG1422)
